Elizabethkingia anophelis FDAARGOS_132

Carbohydrate-active enzymes of this genome, by CAZy family (locus or protein name [GenBank protein]).
Taxonomy ID: 1117645
Lineage: cellular organisms; Bacteria; Pseudomonadati; FCB group; Bacteroidota/Chlorobiota group; Bacteroidota; Flavobacteriia; Flavobacteriales; Weeksellaceae; Elizabethkingia
Glycoside Hydrolases (GH) in 64 proteins; GlycosylTransferases (GT) in 47 proteins; Polysaccharide Lyases (PL) in 3 proteins; Carbohydrate Esterases (CE) in 3 proteins; Carbohydrate-Binding Modules (CBM) in 9 proteins

GH1 (1): AL491_10500 [AVF48475.1]
GH2 (4): AL491_17615 [AVF49782.1]; AL491_11125 [AVF48593.1]; AL491_06275 [AVF47714.1]; AL491_06925 [AVF47828.1]
GH3 (5): AL491_18045 [AVF49859.1]; AL491_10375 [AVF48452.1]; AL491_07930 [AVF48010.1]; AL491_07245 [AVF47887.1]; AL491_05775 [AVF47622.1]
GH5+CBM6 (1): AL491_12035 [AVF48757.1]
GH13 (2): AL491_06850 [AVF47815.1]; AL491_17495 [AVF49760.1]
GH16 (1): AL491_15850 [AVF49462.1]
GH18 (5): AL491_01295 [AVF46793.1]; AL491_16785 [AVF49626.1]; AL491_08890 [AVF48183.1]; AL491_06910 [AVF47825.1]; AL491_01300 [AVF46794.1]
GH18+CE4+GT2 (1): AL491_12245 [AVF48796.1]
GH19 (1): AL491_01465 [AVF46824.1]
GH20 (4): AL491_17675 [AVF49794.1]; AL491_15155 [AVF49333.1]; AL491_11880 [AVF48731.1]; AL491_03310 [AVF47157.1]
GH23 (1): AL491_16065 [AVF49500.1]
GH25 (1): AL491_01810 [AVF46887.1]
GH27 (1): AL491_16735 [AVF49617.1]
GH29 (6): AL491_07740 [AVF47974.1]; AL491_11130 [AVF48594.1]; AL491_04555 [AVF47393.1]; AL491_17605 [AVF49780.1]; AL491_10370 [AVF48451.1]; AL491_13460 [AVF49027.1]
GH30 (1): AL491_05770 [AVF47621.1]
GH31+CBM32 (1): AL491_14230 [AVF49162.1]
GH35 (1): AL491_06450 [AVF47749.1]
GH36 (1): AL491_16710 [AVF49612.1]
GH37 (1): AL491_11545 [AVF48672.1]
GH43+CBM32 (1): AL491_13950 [AVF49109.1]
GH63 (1): AL491_14375 [AVF49190.1]
GH65 (1): AL491_11490 [AVF48661.1]
GH73 (1): AL491_11175 [AVF48603.1]
GH73+CBM50+CBM50 (1): AL491_01560 [AVF46840.1]
GH88 (1): AL491_16690 [AVF49609.1]
GH89 (1): AL491_07310 [AVF47899.1]
GH92 (3): AL491_07295 [AVF49986.1]; AL491_14545 [AVF49222.1]; AL491_02525 [AVF47015.1]
GH95 (2): AL491_01150 [AVF46764.1]; AL491_06955 [AVF47834.1]
GH97 (2): AL491_14370 [AVF49189.1]; AL491_05920 [AVF47648.1]
GH109 (1): AL491_11320 [AVF48629.1]
GH123 (1): AL491_17690 [AVF49796.1]
GH125 (1): AL491_14505 [AVF49215.1]
GH130 (2): AL491_13185 [AVF48974.1]; AL491_12740 [AVF48890.1]
GH144 (1): AL491_07925 [AVF48009.1]
GH154 (1): AL491_17400 [AVF49744.1]
GH171 (1): AL491_00110 [AVF46573.1]
GHnc (1): AL491_06575 [AVF47771.1]
GT1 (1): AL491_02865 [AVF49954.1]
GT2 (15): AL491_16715 [AVF49613.1]; AL491_14445 [AVF50063.1]; AL491_03730 [AVF47234.1]; AL491_13755 [AVF49078.1]; AL491_08040 [AVF49996.1]; AL491_08060 [AVF48030.1]; AL491_03290 [AVF47153.1]; AL491_09690 [AVF48325.1]; AL491_03250 [AVF47145.1]; AL491_10630 [AVF48500.1]; AL491_08035 [AVF48026.1]; AL491_03265 [AVF47148.1]; AL491_08085 [AVF48035.1]; AL491_11080 [AVF48584.1]; AL491_08045 [AVF48027.1]
GT4 (12): AL491_08105 [AVF49997.1]; AL491_08210 [AVF48058.1]; AL491_03260 [AVF47147.1]; AL491_11245 [AVF48617.1]; AL491_13745 [AVF49076.1]; AL491_07240 (BshA) [AVF47886.1]; AL491_08235 [AVF48063.1]; AL491_08095 [AVF48037.1]; AL491_08185 [AVF48053.1]; AL491_08200 [AVF48056.1]; AL491_08100 [AVF48038.1]; AL491_08205 [AVF48057.1]
GT5 (2): AL491_14490 [AVF49212.1]; AL491_08355 (fragment) [AVF48085.1]
GT8 (1): AL491_08065 [AVF48031.1]
GT14 (2): AL491_08075 [AVF48033.1]; AL491_08080 [AVF48034.1]
GT19 (1): AL491_03005 [AVF47098.1]
GT28 (1): AL491_04170 (MurG) [AVF47318.1]
GT30 (1): AL491_03145 [AVF47124.1]
GT32 (3): AL491_09415 [AVF48275.1]; AL491_14235 [AVF49163.1]; AL491_08070 [AVF48032.1]
GT35 (1): AL491_17710 [AVF49799.1]
GT51 (2): AL491_10820 [AVF48534.1]; AL491_05150 [AVF47504.1]
GT119 (2): AL491_04800 [AVF47440.1]; AL491_04175 [AVF47319.1]
GT129 (1): AL491_08090 [AVF48036.1]
GTnc (1): AL491_08660 [AVF48138.1]
PL8 (2): AL491_08805 [AVF48167.1]; AL491_08800 [AVF48166.1]
PL35 (1): AL491_08820 [AVF48170.1]
CE11 (1): AL491_10065 [AVF48393.1]
CE14 (1): AL491_03095 (Bshb1) [AVF47114.1]
CBM13 (1): AL491_14840 [AVF49274.1]
CBM20+CBM20+GH77 (1): AL491_02875 [AVF47073.1]
CBM32 (1): AL491_15250 [AVF49350.1]
CBM48+GH13 (1): AL491_14495 [AVF49213.1]
CBM50+CBM50+CBM50+CBM50 (1): AL491_06030 [AVF47669.1]